L-phenylalanine biosynthesis in Mikania micrantha

Class: Amino-acid biosynthesis. Proteins placed by automatic annotation (unreviewed entries).

Sub-pathway: L-phenylalanine from L-arogenate
Step 1 of 1: arogenate dehydratase (EC 4.2.1.91). Genes: E3N88_16357 (A0A5N6NZF2), E3N88_00294 (A0A5N6PZR3), E3N88_02789 (A0A5N6Q573)
  L-arogenate + H(+) = L-phenylalanine + CO2 + H2O [RHEA:12536]

Sub-pathway: phenylpyruvate from prephenate
Step 1 of 1: prephenate dehydratase (EC 4.2.1.51); arogenate dehydratase (EC 4.2.1.91). Genes: E3N88_33474 (A0A5N6MC42)
  prephenate + H(+) = 3-phenylpyruvate + CO2 + H2O [RHEA:21648]
  L-arogenate + H(+) = L-phenylalanine + CO2 + H2O [RHEA:12536]
